Coenzyme metabolism > tetrapyrrole biosynthesis > 5-aminolevulinic acid formation > glutamyl-tRNA reductase activity
Arabidopsis thaliana, MapMan bin assignment (MapMan store resource 532)

Identifier: 7.12.1.2
Parent bin: Coenzyme metabolism > tetrapyrrole biosynthesis > 5-aminolevulinic acid formation
Child terms with annotated genes: Coenzyme metabolism > tetrapyrrole biosynthesis > 5-aminolevulinic acid formation > glutamyl-tRNA reductase activity > glutamyl-tRNA reductase (GluTR) (3); Coenzyme metabolism > tetrapyrrole biosynthesis > 5-aminolevulinic acid formation > glutamyl-tRNA reductase activity > regulatory factor (FLU) (1); Coenzyme metabolism > tetrapyrrole biosynthesis > 5-aminolevulinic acid formation > glutamyl-tRNA reductase activity > regulatory factor (GluTRBP) (1)

Coenzyme metabolism > tetrapyrrole biosynthesis > 5-aminolevulinic acid formation > glutamyl-tRNA reductase activity > glutamyl-tRNA reductase (GluTR) (3):
- HEMA3 (Glutamyl-tRNA reductase family protein)
- HEMA2 (Glutamyl-tRNA reductase family protein)
- HEMA1 (Glutamyl-tRNA reductase family protein)

Coenzyme metabolism > tetrapyrrole biosynthesis > 5-aminolevulinic acid formation > glutamyl-tRNA reductase activity > regulatory factor (FLU) (1):
FLU

Coenzyme metabolism > tetrapyrrole biosynthesis > 5-aminolevulinic acid formation > glutamyl-tRNA reductase activity > regulatory factor (GluTRBP) (1):
- PGR7 (proton gradient regulation 7)
